2'-deoxymugineic acid phytosiderophore biosynthesis

Organism: Zea mays HP301
Source: MaizeGDB_E2P2_HP301 E2P2 pathway table (computationally predicted pathway/genome database)

Identifier: PWY-5912
Synonyms: DMA biosynthesis; Fe acquisition; iron acquisition; strategy II Fe-acquisition
Pathway class: Siderophore and Metallophore Biosynthesis
Linked pathways: 2'-deoxymugineate -> iron reduction and absorption -> Fe(III)-phytosiderophore transport -> hydroxylated mugineic acid phytosiderophore biosynthesis
Expected taxonomic range: Poaceae
Expected taxonomic range: Poaceae
References: PMID 16926158, 18034312, 15781441, 17951455, 11346963

Summary (from the reference record of this pathway):
Higher plants display different mechanisms of iron absorption the dicots and non-grass monocots extrude both protons and reducing substances from the roots and increase ferric reductases activity in the root plasma membrane in response to Fe deficiency referred to as Strategy I or iron reduction and absorption. The graminaceous monocots or Strategy II plants solubilize Fe by secreting phytosiderophores or mugineate's as seen in Fe(III)-phytosiderophore transport. The uptake is said to be facilitated by a putative transporter for the phytosiderophore-ferric Fe(III)-PS complex without a reduction process. The secreted mugineate's solubilize Fe3+ in the rhizosphere and is reabsorbed as Fe(III)-MA complex into the root plasma membrane [PMID 15781441]. Among the grasses rice is the least efficient in Fe uptake and is prone to Fe deficiency. A mutant isolated with a defective nicotianamine transferase 1 NAAT enzyme exhibited higher Fe accumulation, it is shown that the interruption of MA biosynthesis increases the plant's potential to trigger latent Fe-accumulation systems in rice [PMID 17951455]. NAS and NAATactivities have to increase for a corresponding increase in the secretion of MA's in Fe-deficient plants. Metabolic engineering of these enzymes in Fe-deficient crops is a desired goal in agricultural biotechnology. Hordeum vulgare is resistant to Fe deficiency and most of the genes and corresponding enzymes of mugineate biosynthetic pathway have been isolated and characterized [PMID 11346963]. All these enzymes are expressed in roots of Fe-deficient plants.

Reaction steps:
1. ATP + L-methionine + H2O => S-adenosyl-L-methionine + phosphate + diphosphate (EC 2.5.1.6; S-ADENMETSYN-RXN)
   enzyme: methionine adenosyltransferase, encoded by Zm00027ab132160, Zm00027ab263730, Zm00027ab345160, Zm00027ab359840, Zm00027ab423970
2. S-adenosyl-L-methionine => 3 H+ + L-nicotianamine + 3 S-methyl-5'-thioadenosine (EC 2.5.1.43; 2.5.1.43-RXN)
   enzyme: nicotianamine synthase, encoded by Zm00027ab015040, Zm00027ab015050, Zm00027ab053360, Zm00027ab222480, Zm00027ab336120, Zm00027ab401230, Zm00027ab401250, Zm00027ab401360
3. L-nicotianamine + 2-oxoglutarate <=> L-glutamate + 3''-deamino-3''-oxonicotianamine (EC 2.6.1.80; 2.6.1.80-RXN)
   enzyme: nicotianamine aminotransferase, encoded by Zm00027ab114560, Zm00027ab167660, Zm00027ab181660, Zm00027ab205340, Zm00027ab206980, Zm00027ab245380, Zm00027ab390490
4. 3''-deamino-3''-oxonicotianamine + NAD(P)H + H+ => 2'-deoxymugineate + NAD(P)+ (EC 1.1.1.285; 1.1.1.285-RXN)
   enzyme: 3''-deamino-3''-oxonicotianamine reductase, encoded by Zm00027ab010290, Zm00027ab025820, Zm00027ab081750, Zm00027ab081760, Zm00027ab101860, Zm00027ab426670, Zm00027ab430320, Zm00027ab430330

Genes (28): Zm00027ab132160, Zm00027ab263730, Zm00027ab345160, Zm00027ab359840, Zm00027ab423970, Zm00027ab015040, Zm00027ab015050, Zm00027ab053360, Zm00027ab222480, Zm00027ab336120, Zm00027ab401230, Zm00027ab401250, Zm00027ab401360, Zm00027ab114560, Zm00027ab167660, Zm00027ab181660, Zm00027ab205340, Zm00027ab206980, Zm00027ab245380, Zm00027ab390490, Zm00027ab010290, Zm00027ab025820, Zm00027ab081750, Zm00027ab081760, Zm00027ab101860, Zm00027ab426670, Zm00027ab430320, Zm00027ab430330
